TGF-beta signaling pathway - Triplophysa dalaica
KEGG pathway tdw04350
Organism: Triplophysa dalaica (Eukaryotes > Animals > Fishes > Cypriniformes)
Projected from a reference pathway through KEGG orthologs, so not all of it need apply to this organism.
Class: Environmental Information Processing > Signal transduction

Interactions and regulation (reference wiring, genes placed by orthology)
* Key: -> activation, -| inhibition, => induced expression, =| repressed expression, --- binding, -+- dissociation, ..> indirect effect, -/- lost interaction, ... state change.
* admp group (admp, bmp2b, bmp16, bmp2a, bmp4, bmp6, 130439438 [BMP2]) -> bmpr1aa group (bmpr1aa, bmpr1ab, bmpr1bb, bmpr1ba, acvr1l, 130427401 [ACVR1])
* bmpr1aa group -> smad1/smad5/smad9 (phosphorylation)
* bmpr1aa group --- bmpr2a group (bmpr2a, bmpr2b, acvr2ab, acvr2aa); the complex of hjv + neo1b/neo1a
* the complex of smad4a/smad4b/smad10b + smad1/smad5/smad9 => hamp
* the complex of Fe3+ + tfa/130417007 [TF] -> tfr1b/tfr1a
* tfr1b/tfr1a -> tfr2
* tfr2 --- hjv
* Fe3+ --- tfa/130417007 [TF]
* neo1b/neo1a --- hjv
* rgmd/rgma/rgmb --- bmpr1aa group
* smad1/smad5/smad9 -> smad4a/smad4b/smad10b
* grem1a group (grem1a, grem2a, grem1b, grem2b) -| bmp2b group (admp, bmp2b, bmp16, bmp2a, bmp4, bmp5, bmp6, bmp7b, bmp7a, gdf5, gdf6b, gdf6a, gdf7, amh, 130439438 [BMP2], 130408814 [BMP7])
* bmp2b group -> bmpr2a/bmpr2b
* nbl1 -| bmp2b group
* 130428763 [CHRD] -| bmp2b group
* bmp16 group (admp, bmp2b, bmp16, bmp2a, bmp4, 130439438 [BMP2]) -> bmpr1aa group
* nog2/nog1/nog3 -| bmp2b group
* bambib/bambia -| bmpr1aa group
* the complex of smad4a/smad4b/smad10b + smad1/smad5/smad9 => id1 group (id1, id2b, id2a, id3, id4)
* mapk1/mapk3 -| smad1/smad5/smad9; smad2/smad3a/smad3b
* smad2/smad3a/smad3b -> smad4a/smad4b/smad10b
* tmem53/si:dkey-5i3.5 -| smad1/smad5/smad9
* lemd3 -| smad1/smad5/smad9; smad2/smad3a/smad3b
* thbs1b/130436698 [THBS1] -| ltbp1
* ltbp1 -| tgfb1b group (tgfb1b, tgfb1a, tgfb2, tgfb5, tgfb3)
* tgfb1b group -> tgfbr2l/tgfbr2b
* tgfbr2l/tgfbr2b -> rhoac group (rhoac, rhoca, rhoab, rhocb, rhoaa, 130429446 [RHOA]); ppp2r1ba group (ppp2r1ba, ppp2r1bb, ppp2cab, ppp2cb, ppp2caa)
* ppp2r1ba group -> rps6kb1a/rps6kb1b/130439200 [RPS6KB] (dephosphorylation)
* rhoac group -> rock1
* dcn -| tgfb1b group
* ifng1 -> smad6a/smad6b/smad7 (indirect effect)
* smad6a/smad6b/smad7 -| smad2/smad3a/smad3b; smad1/smad5/smad9
* smad6a/smad6b/smad7 --- smurf1/smurf2
* smurf1/smurf2 -| the complex of tgfbr2l/tgfbr2b + tgfbr1b/tgfbr1a
* tnfa -> smad6a/smad6b/smad7 (indirect effect)
* bambib/bambia -| tgfbr1b/tgfbr1a
* tgfbr1b/tgfbr1a -> smad2/smad3a/smad3b (phosphorylation)
* zfyve9b/zfyve16/zfyve9a -+- smad2/smad3a/smad3b
* the complex of smad4a/smad4b/smad10b + smad2/smad3a/smad3b -> the complex of tfdp1b/tfdp1a + e2f4/e2f5 + rbl1
* the complex of tfdp1b/tfdp1a + e2f4/e2f5 + rbl1 =| myca/mycb
* the complex of skp1 + cul1b/cul1a + rbx1 -| smad2/smad3a/smad3b
* skib/skia --- the complex of ncor1 + skilb/skila + hdac1 + sin3aa/sin3ab
* the complex of skib/skia + ncor1 + skilb/skila + hdac1 + sin3aa/sin3ab -| smad4a/smad4b/smad10b
* fmodb/fmoda -| tgfb1b group
* emp3b/emp3a --- tgfbr2l/tgfbr2b
* lrrc32/nrros -> tgfb1b group (binding/association)
* tgif1/130424425 [TGIF2] -| smad2/smad3a/smad3b
* fstb/fsta -| inhbaa/inhbab
* inhbaa/inhbab -> acvr2ab group (acvr2ab, acvr2aa, acvr2ba, 130418246 [ACVR2B])
* inhbaa/inhbab -| tgfb1b group; ndr1/ndr2
* ndr1/ndr2 -> acvr2ab group
* lft1/lft2 -| tgfb1b group; ndr1/ndr2
* bambib/bambia -| acvr1l group (acvr1l, acvr1ba, acvr1bb, 130427401 [ACVR1])
* acvr1l group -> smad2/smad3a/smad3b (phosphorylation)
* acvr1ba/acvr1bb/130427312 [ACVR1C] -> smad2/smad3a/smad3b (phosphorylation)
* the complex of smad4a/smad4b/smad10b + smad2/smad3a/smad3b => pitx2

Genes
* skp1 (130408428): S-phase kinase-associated protein 1 [K03094]
* tnfa (130415656): tumor necrosis factor a (TNF superfamily, member 2) [K03156]
* cul1b (130413152): cullin-1b [K03347]
* cul1a (130418287): cullin-1a [K03347]
* ppp2r1ba (130419923): protein phosphatase 2, regulatory subunit A, beta a [K03456]
* ppp2r1bb (130428938): serine/threonine-protein phosphatase 2A 65 kDa regulatory subunit A beta isoform [K03456]
* rbx1 (130426882): E3 ubiquitin-protein ligase RBX1 [K03868; EC 2.3.2.32]
* mapk1 (130419097): mitogen-activated protein kinase 1 [K04371; EC 2.7.11.24]
* mapk3 (130425784): mitogen-activated protein kinase 3 [K04371; EC 2.7.11.24]
* myca (130413701): transcriptional regulator Myc-A [K04377]
* mycb (130418541): transcriptional regulator Myc-B [K04377]
* ppp2cab (130408427): serine/threonine-protein phosphatase 2A catalytic subunit alpha isoform [K04382; EC 3.1.3.16]
* ppp2cb (130411757): serine/threonine-protein phosphatase 2A catalytic subunit beta isoform [K04382; EC 3.1.3.16]
* ppp2caa (130437680): protein phosphatase 2 catalytic subunit alpha a [K04382; EC 3.1.3.16]
* tgfbr2l (130427877): TGF-beta receptor type-2 isoform X1 [K04388; EC 2.7.11.30]
* tgfbr2b (130432636): TGF-beta receptor type-2 isoform X1 [K04388; EC 2.7.11.30]
* 130425789: CREB-binding protein-like isoform X1 [K04498; EC 2.3.1.48]
* 130425803: CREB-binding protein-like isoform X1 [K04498; EC 2.3.1.48]
* ep300b (130426874): histone acetyltransferase p300 isoform X1 [K04498; EC 2.3.1.48]
* crebbpa (130430586): CREB-binding protein isoform X1 [K04498; EC 2.3.1.48]
* ep300a (130438581): histone acetyltransferase p300 isoform X1 [K04498; EC 2.3.1.48]
* smad2 (130411392): mothers against decapentaplegic homolog 2 [K04500]
* smad4a (130411666): mothers against decapentaplegic homolog 4 [K04501]
* smad4b (130419746): mothers against decapentaplegic homolog 4 [K04501]
* smad10b (130432596): mothers against decapentaplegic homolog 4 [K04501]
* rhoac (130409024): rho-related GTP-binding protein RhoA-C [K04513]
* rhoca (130424314): ras homolog family member Ca [K04513]
* 130429446: rho-related GTP-binding protein RhoA-B-like [K04513]
* rhoab (130439961): rho-related GTP-binding protein RhoA-B [K04513]
* rhocb (130439962): rho-related GTP-binding protein RhoA-D [K04513]
* rhoaa (130439969): rho-related GTP-binding protein RhoA-A [K04513]
* rock1 (130417455): rho-associated protein kinase 1 isoform X1 [K04514; EC 2.7.11.39]
* ncor1 (130419452): nuclear receptor corepressor 1 isoform X1 [K04650]
* 130428763: LOW QUALITY PROTEIN: chordin-like [K04657]
* nog2 (130413060): noggin [K04658]
* nog1 (130426598): noggin [K04658]
* nog3 (130439168): noggin [K04658]
* dcn (130420650): decorin [K04660]
* fstb (130412236): follistatin [K04661]
* fsta (130419380): follistatin [K04661]
* bmp4 (130436744): bone morphogenetic protein 4 [K04662]
* bmp5 (130432147): bone morphogenetic protein 5 [K04663]
* gdf5 (130424887): growth differentiation factor 5 [K04664]
* amh (130430002): anti-mullerian hormone [K04665]
* ndr1 (130407848): nodal [K04666]
* ndr2 (130438911): nodal [K04666]
* inhbaa (130413570): inhibin beta A chain [K04667]
* inhbab (130417381): inhibin beta A chain [K04667]
* lft1 (130434706): left-right determination factor [K04668]
* lft2 (130437321): left-right determination factor [K04668]
* acvr2ab (130424512): activin receptor type-2A [K04670; EC 2.7.11.30]
* acvr2aa (130427364): activin receptor type-2A [K04670; EC 2.7.11.30]
* bmpr2a (130425168): bone morphogenetic protein receptor type-2 [K04671; EC 2.7.11.30]
* bmpr2b (130427201): bone morphogenetic protein receptor type-2 [K04671; EC 2.7.11.30]
* bmpr1aa (130431477): bone morphogenetic protein receptor, type IAa isoform X1 [K04673; EC 2.7.11.30]
* bmpr1ab (130438761): bone morphogenetic protein receptor, type IAb [K04673; EC 2.7.11.30]
* tgfbr1b (130413167): TGF-beta receptor type-1b [K04674; EC 2.7.11.30]
* tgfbr1a (130417342): TGF-beta receptor type-1a isoform X1 [K04674; EC 2.7.11.30]
* acvr1l (130417349): activin receptor type-1 [K04675; EC 2.7.11.30]
* 130427401: activin receptor type-1 [K04675; EC 2.7.11.30]
* smad1 (130410678): mothers against decapentaplegic homolog 1 [K04676]
* smad6a (130425336): mothers against decapentaplegic homolog 6 [K04677]
* smad6b (130435308): mothers against decapentaplegic homolog 6 [K04677]
* smurf1 (130426405): E3 ubiquitin-protein ligase SMURF1 isoform X1 [K04678; EC 2.3.2.26]
* smurf2 (130426569): E3 ubiquitin-protein ligase SMURF2 isoform X1 [K04678; EC 2.3.2.26]
* zfyve9b (130409983): MAD, mothers against decapentaplegic interacting protein [K04679]
* zfyve16 (130411619): MAD, mothers against decapentaplegic interacting protein [K04679]
* zfyve9a (130415901): MAD, mothers against decapentaplegic interacting protein [K04679]
* id1 (130410355): DNA-binding protein inhibitor ID-1 [K04680]
* rbl1 (130425267): retinoblastoma-like protein 1 [K04681]
* e2f4 (130413854): transcription factor E2F4 [K04682]
* e2f5 (130417696): transcription factor E2F5 isoform X1 [K04682]
* tfdp1b (130413739): transcription factor Dp-1b [K04683]
* tfdp1a (130427925): transcription factor Dp-1a [K04683]
* sp1 (130410424): transcription factor Sp1 isoform X1 [K04684]
* pitx2 (130438029): pituitary homeobox 2 isoform X1 [K04686]
* ifng1 (130421118): interferon gamma [K04687]
* rps6kb1a (130411350): ribosomal protein S6 kinase beta [K04688; EC 2.7.11.1]
* rps6kb1b (130429203): ribosomal protein S6 kinase beta [K04688; EC 2.7.11.1]
* 130439200: ribosomal protein S6 kinase beta [K04688; EC 2.7.11.1]
* hdac1 (130415467): histone deacetylase 1 isoform X1 [K06067; EC 3.5.1.98]
* tfr1b (130413565): transferrin receptor 1b isoform X1 [K06503]
* tfr1a (130417937): transferrin receptor 1a [K06503]
* neo1b (130414143): neogenin isoform X1 [K06766]
* neo1a (130429538): neogenin 1a isoform X1 [K06766]
* fbn1 (130435484): fibrillin 1 [K06825]
* rgmb (130419316): RGM domain family member B [K06847]
* fmodb (130407087): fibromodulin [K08121]
* fmoda (130410041): fibromodulin [K08121]
* bambib (130417952): BMP and activin membrane-bound inhibitor [K10162]
* bambia (130439039): BMP and activin membrane-bound inhibitor [K10162]
* sin3aa (130414035): LOW QUALITY PROTEIN: SIN3 transcription regulator family member Aa [K11644]
* sin3ab (130419669): paired amphipathic helix protein Sin3a isoform X1 [K11644]
* tgfb1b (130408414): transforming growth factor beta-1 proprotein [K13375]
* tgfb1a (130428583): transforming growth factor, beta 1a [K13375]
* tgfb2 (130433538): transforming growth factor beta-2 proprotein [K13376]
* tgfb5 (130437978): transforming growth factor beta-2 proprotein [K13376]
* tgfb3 (130436493): transforming growth factor beta-3 proprotein [K13377]
* acvr1ba (130409200): activin receptor type-1B [K13567; EC 2.7.11.30]
* acvr1bb (130424462): activin receptor type-1B [K13567; EC 2.7.11.30]
* 130427312: activin receptor type-1C [K13568; EC 2.7.11.30]
* bmpr1bb (130411825): bone morphogenetic protein receptor, type IBb [K13578; EC 2.7.11.30]
* bmpr1ba (130419148): bone morphogenetic protein receptor type-1B [K13578; EC 2.7.11.30]
* acvr2ba (130413238): activin receptor type-2B [K13596; EC 2.7.11.30]
* 130418246: activin receptor type-2B [K13596; EC 2.7.11.30]
* 130417007: transferrin [K14736]
* tfa (130417528): transferrin [K14736]
* bmp6 (130413106): bone morphogenetic protein 6 [K16620]
* 130408814: bone morphogenetic protein 7 [K16621]
* bmp7b (130408815): bone morphogenetic protein 7 [K16621]
* bmp7a (130410298): bone morphogenetic protein 7 [K16621]
* smad5 (130438036): mothers against decapentaplegic homolog 5 [K16790]
* smad9 (130411513): mothers against decapentaplegic homolog 9 [K16791]
* thbs1b (130434237): thrombospondin-1 [K16857]
* 130436698: thrombospondin-1-like [K16857]
* id2b (130434035): DNA-binding protein inhibitor ID-2b [K17693]
* id2a (130436923): DNA-binding protein inhibitor ID-2a [K17693]
* id3 (130436928): DNA-binding protein inhibitor ID-3 [K17694]
* id4 (130433011): DNA-binding protein inhibitor ID-4 [K17695]
* skilb (130413435): Ski-like protein [K18499]
* skila (130417755): Ski-like protein [K18499]
* tgif1 (130413337): homeobox protein TGIF1 [K19383]
* lemd3 (130421189): inner nuclear membrane protein Man1 [K19410]
* 130424425: homeobox protein TGIF2 isoform X1 [K19553]
* nbl1 (130430011): neuroblastoma suppressor of tumorigenicity 1 [K19558]
* ltbp1 (130436775): latent transforming growth factor beta binding protein 1 [K19559]
* smad7 (130407517): mothers against decapentaplegic homolog 7 isoform X1 [K19631]
* gdf6b (130415708): growth differentiation factor 6 [K20012]
* gdf6a (130433079): growth differentiation factor 6 [K20012]
* gdf7 (130436983): growth differentiation factor 7 [K20013]
* admp (130417446): bone morphogenetic protein 2 [K21283]
* bmp2b (130434939): bone morphogenetic protein 2 [K21283]
* bmp16 (130435847): bone morphogenetic protein 2 [K21283]
* bmp2a (130437378): bone morphogenetic protein 2 [K21283]
* 130439438: bone morphogenetic protein 2 [K21283]
* rgmd (130430737): repulsive guidance molecule A [K23096]
* rgma (130435477): repulsive guidance molecule A [K23096]
* hjv (130432908): hemojuvelin [K23100]
* hamp (130432346): hepcidin [K23106]
* grem1a (130434862): gremlin [K23318]
* grem2a (130437054): gremlin [K23318]
* grem1b (130437130): gremlin [K23318]
* grem2b (130438891): gremlin [K23318]
* adamtsl7 (130409593): thrombospondin type-1 domain-containing protein 4 [K23377]
* 130435929: thrombospondin type-1 domain-containing protein 4 [K23377]
* smad3a (130420052): mothers against decapentaplegic homolog 3 [K23605]
* smad3b (130435214): mothers against decapentaplegic homolog 3 [K23605]
* tfr2 (130408880): transferrin receptor protein 2 [K23910]
* emp3b (130409482): epithelial membrane protein 3 [K26257]
* emp3a (130410414): epithelial membrane protein 3 [K26257]
* lrrc32 (130412253): transforming growth factor beta activator LRRC32 [K26316]
* nrros (130412980): transforming growth factor beta activator LRRC33 [K26317]
* skib (130410270): Ski oncogene [K26503]
* skia (130440230): Ski oncogene [K26503]
* tmem53 (130418544): transmembrane protein 53 [K28359]
* si:dkey-5i3.5 (130435678): transmembrane protein 53 [K28359]
